Organism: Labilibaculum manganireducens. Proteins placed by automatic annotation (unreviewed entries).

Sub-pathway: sirohydrochlorin from precorrin-2
Step 1 of 1: precorrin-2 dehydrogenase (EC 1.3.1.76). Genes: BZG01_12400 (A0A2N3I7D3)
  precorrin-2 + NAD(+) = sirohydrochlorin + NADH + 2 H(+) [RHEA:15613]

Pathway: siroheme biosynthesis (porphyrin-containing compound metabolism) in Labilibaculum manganireducens.
